AGORA2 Ewingella americana BRK18a: Pyruvate metabolism
Organism: Ewingella americana BRK18a
24 reactions and 43 genes.

1. aldehyde dehydrogenase (aminoacetaldehyde, nad[c]) (AACGLYDH), EC 1.2.1.3
   Aminoacetaldehyde + H2O + NAD+ ⇌ Glycine + 2 H+ + NADH  (cytosol)
   Genes: A8A01_RS17210 or A8A01_RS18655 or A8A01_RS29725
   MetaNetX MNXR27865

2. 2-Oxogluterate synthase (AKGS), EC 1.2.4.2, 1.8.1.4, 2.3.1.61
   CO2 + NADH + Succinyl-CoA → 2-Oxoglutarate + CoA + NAD+  (cytosol)
   Genes: A8A01_RS28545 or A8A01_RS28540
   MetaNetX MNXR595

3. alcohol dehydrogenase (glycerol) (ALCD19), EC 1.1.1.1
   D-Glyceraldehyde + H+ + NADH ⇌ Glycerol + NAD+  (cytosol)
   Genes: A8A01_RS24190 or A8A01_RS05665 or A8A01_RS20495 or A8A01_RS04720 or A8A01_RS20040 or A8A01_RS22220 or A8A01_RS12995 or A8A01_RS05355 or A8A01_RS20610
   MetaNetX MNXR68334

4. Lactaldehyde Dehydrogenase (LCADi), EC 1.2.1.22
   H2O + (S)-lactaldehyde + NAD+ → 2 H+ + L-lactate + NADH  (cytosol)
   Genes: A8A01_RS12160 or A8A01_RS04690
   Rhea 14280; KEGG R01446; MetaNetX MNXR101018

5. L-Lactate dehydrogenase, irreversible (L_LACD)
   2 Ferricytochrome c + L-lactate → 2 Ferrocytochrome C + 2 H+ + Pyruvate  (cytosol)
   Genes: A8A01_RS07780 or A8A01_RS26000 or A8A01_RS05990

6. D-Lactate Dehydrogenase (LDH_D), EC 1.1.1.28
   D-lactate + NAD+ ⇌ H+ + NADH + Pyruvate  (cytosol)
   Genes: A8A01_RS21515 or A8A01_RS34465 or A8A01_RS28170
   Rhea 16372; KEGG R00704; MetaNetX MNXR101037

7. pyruvate formate lyase (PFL), EC 2.3.1.54
   CoA + Pyruvate → Acetyl-CoA + Formate  (cytosol)
   Genes: (A8A01_RS06800 or A8A01_RS26890 or A8A01_RS23945) or (A8A01_RS27425 or A8A01_RS23940)
   MetaNetX MNXR4175

8. acetaldehyde dehydrogenase (acetylating) (ACALD), EC 1.2.1.10
   Acetaldehyde + CoA + NAD+ ⇌ Acetyl-CoA + H+ + NADH  (cytosol)
   Genes: A8A01_RS24190 or A8A01_RS05665
   MetaNetX MNXR353

9. Acetyl-CoA:carbon-dioxide ligase (ADP-forming) (ACCOACL), EC 6.4.1.2
   Acetyl-CoA + Carboxybiotin-carboxyl-carrier protein → Holocarboxylase (biotin covalent bound to Lys residue of apoC) + Malonyl-CoA  (cytosol)
   Genes: (A8A01_RS04595 or A8A01_RS21060) and A8A01_RS08135
   MetaNetX MNXR48676

10. Pyruvate-flavodoxin oxidoreductase (EC 1.2.7.-) (POR4), EC 1.2.7.1
   Acetyl-CoA + CO2 + Reduced ferredoxin ⇌ CoA + Oxidized ferredoxin + H+ + Pyruvate  (cytosol)
   Genes: A8A01_RS23055
   MetaNetX MNXR84837

11. pyruvate oxidase (POX), EC 1.2.2.2
   H2O + Pyruvate + Ubiquinone-8 → Acetate + CO2 + Ubiquinol-8  (cytosol)
   Genes: A8A01_RS27560
   MetaNetX MNXR55841

12. acetate kinase (ACKr), EC 2.7.2.1
   Acetate + ATP ⇌ Acetyl phosphate + ADP  (cytosol)
   Genes: A8A01_RS08255
   MetaNetX MNXR390

13. acylphosphatase (2) (ACYP_2), EC 3.6.1.7
   Acetyl phosphate + H2O → Acetate + H+ + phosphate  (cytosol)
   Genes: A8A01_RS19360
   MetaNetX MNXR461

14. phosphotransacetylase (PTAr), EC 2.3.1.8
   Acetyl-CoA + phosphate ⇌ Acetyl phosphate + CoA  (cytosol)
   Genes: A8A01_RS08250
   MetaNetX MNXR4502

15. pyruvate decarboxylase (PYRDC), EC 4.1.1.1
   H+ + Pyruvate → Acetaldehyde + CO2  (cytosol)
   Genes: A8A01_RS25015
   MetaNetX MNXR4550

16. L-Lactate dehydrogenase (ubiquinone) (L_LACD2), EC 1.1.2.3
   L-lactate + Ubiquinone-8 → Pyruvate + Ubiquinol-8  (cytosol)
   Genes: A8A01_RS05990 or A8A01_RS07780 or A8A01_RS26000
   MetaNetX MNXR55668

17. L-Lactate dehydrogenase (menaquinone) (L_LACD3), EC 1.1.2.3
   L-lactate + Menaquinone 8 → Menaquinol 8 + Pyruvate  (cytosol)
   Genes: A8A01_RS05990 or A8A01_RS07780 or A8A01_RS26000
   MetaNetX MNXR69304

18. Malic Enzyme (NADP) (ME2), EC 1.1.1.40
   L-malate + NADP+ → CO2 + NADPH + Pyruvate  (cytosol)
   Genes: A8A01_RS25225
   Rhea 18256; KEGG R00216; MetaNetX MNXR101443

19. Methylglyoxal Synthase (MGSA), EC 4.2.3.3
   Dihydroxyacetone phosphate → methylglyoxal + phosphate  (cytosol)
   Genes: A8A01_RS19335
   Rhea 17940; KEGG R01016; MetaNetX MNXR101551

20. Lactoylglutathione Lyase (LGTHL), EC 4.4.1.5
   Reduced glutathione + methylglyoxal → (R)-S-lactoylglutathionate(1-)  (cytosol)
   Genes: A8A01_RS04810 or A8A01_RS24435
   Rhea 19072; KEGG R02530; MetaNetX MNXR100355

21. Hydroxyacylglutathione Hydrolase (GLYOX), EC 3.1.2.6
   H2O + (R)-S-lactoylglutathionate(1-) → Reduced glutathione + H+ + D-lactate  (cytosol)
   Genes: A8A01_RS29980 or A8A01_RS29610
   Rhea 25248; KEGG R01736; MetaNetX MNXR100353

22. D-Lactate dehydrogenase irreversible (D_LACD), EC 1.1.2.4, 1.1.2.5
   2 Ferricytochrome c + D-lactate → 2 Ferrocytochrome C + 2 H+ + Pyruvate  (cytosol)
   Genes: A8A01_RS21515 or A8A01_RS28170 or A8A01_RS34465
   MetaNetX MNXR68632

23. D-lactate dehydrogenase (LDH_D2), EC 1.1.2.4
   D-lactate + Ubiquinone-8 → Pyruvate + Ubiquinol-8  (cytosol)
   Genes: A8A01_RS28170 or A8A01_RS34465 or A8A01_RS21515
   MetaNetX MNXR69308

24. phosphoenolpyruvate carboxylase, reversible (PPCr), EC 4.1.1.31
   H+ + Oxaloacetate + phosphate ⇌ CO2 + H2O + Phosphoenolpyruvate  (cytosol)
   Genes: A8A01_RS02160
   MetaNetX MNXR4381

Genes: A8A01_RS17210, A8A01_RS18655, A8A01_RS29725, A8A01_RS24190, A8A01_RS05665, A8A01_RS04595, A8A01_RS21060, A8A01_RS08135, A8A01_RS08255, A8A01_RS19360, A8A01_RS28545, A8A01_RS28540, A8A01_RS20495, A8A01_RS04720, A8A01_RS20040, A8A01_RS22220, A8A01_RS12995, A8A01_RS05355, A8A01_RS20610, A8A01_RS21515, A8A01_RS28170, A8A01_RS34465, A8A01_RS29980, A8A01_RS29610, A8A01_RS12160, A8A01_RS04690, A8A01_RS04810, A8A01_RS24435, A8A01_RS07780, A8A01_RS26000, A8A01_RS05990, A8A01_RS25225, A8A01_RS19335, A8A01_RS06800, A8A01_RS26890, A8A01_RS23945, A8A01_RS27425, A8A01_RS23940, A8A01_RS23055, A8A01_RS27560, A8A01_RS02160, A8A01_RS08250, A8A01_RS25015